7,8-dihydroneopterin triphosphate biosynthesis in Roseovarius halotolerans

Class: Cofactor biosynthesis. Proteins placed by automatic annotation (unreviewed entries).

Sub-pathway: 7,8-dihydroneopterin triphosphate from GTP
Step 1 of 1: GTP cyclohydrolase I (EC 3.5.4.16). Genes: folE2 (ROH8110_02676, A0A1X6ZEH9)
  GTP + H2O = 7,8-dihydroneopterin 3'-triphosphate + formate + H(+) [RHEA:17473]
